Biotin biosynthesis in Lonsdalea quercina

Class: Cofactor biosynthesis. Proteins placed by automatic annotation (unreviewed entries).

Sub-pathway: 7,8-diaminononanoate from 8-amino-7-oxononanoate (SAM route)
Step 1 of 1: adenosylmethionine--8-amino-7-oxononanoate transaminase (EC 2.6.1.62). Genes: bioA (SAMN02982996_01865, A0A1H4BYD7)
  (8S)-8-amino-7-oxononanoate + S-adenosyl-L-methionine = S-adenosyl-4-methylsulfanyl-2-oxobutanoate + (7R,8S)-7,8-diammoniononanoate [RHEA:16861]

Sub-pathway: biotin from 7,8-diaminononanoate
Step 1 of 2: dethiobiotin synthase (EC 6.3.3.3). Genes: bioD (SAMN02982996_00826, A0A1H3XZ80), bioD (SAMN02982996_01861, A0A1H4BY80)
  (7R,8S)-7,8-diammoniononanoate + CO2 + ATP = (4R,5S)-dethiobiotin + ADP + phosphate + 3 H(+) [RHEA:15805]
Step 2 of 2: biotin synthase (EC 2.8.1.6). Genes: bioB (SAMN02982996_01864, A0A1H4BYM4)
  (4R,5S)-dethiobiotin + (sulfur carrier)-SH + 2 reduced [2Fe-2S]-[ferredoxin] + 2 S-adenosyl-L-methionine = (sulfur carrier)-H + biotin + 2 5'-deoxyadenosine + 2 L-methionine + 2 oxidized [2Fe-2S]-[ferredoxin] [RHEA:22060]

Not placed at a step:
Member: enoyl-[acyl-carrier-protein] reductase (NADH) (EC 1.3.1.9). Genes: SAMN02982996_00925 (A0A1H3YBR3)
  a 2,3-saturated acyl-[ACP] + NAD(+) = a (2E)-enoyl-[ACP] + NADH + H(+) [RHEA:10240]
Member: malonyl-[acyl-carrier protein] O-methyltransferase (EC 2.1.1.197). Genes: bioC (SAMN02982996_01862, A0A1H4BYA7)
  malonyl-[ACP] + S-adenosyl-L-methionine = malonyl-[ACP] methyl ester + S-adenosyl-L-homocysteine [RHEA:17105]
Member: 8-amino-7-oxononanoate synthase (EC 2.3.1.47). Genes: bioF (SAMN02982996_01863, A0A1H4BYK9)
  6-carboxyhexanoyl-[ACP] + L-alanine + H(+) = (8S)-8-amino-7-oxononanoate + holo-[ACP] + CO2 [RHEA:42288]
Member: pimeloyl-[acyl-carrier protein] methyl ester esterase (EC 3.1.1.85). Genes: bioH (SAMN02982996_02963, A0A1H4F984)
  6-carboxyhexanoyl-[ACP] methyl ester + H2O = 6-carboxyhexanoyl-[ACP] + methanol + H(+) [RHEA:42700]
